Glyoxylate and dicarboxylate metabolism - Tolypothrix tenuis
KEGG pathway ttq00630
Organism: Tolypothrix tenuis (Prokaryotes > Bacteria > Cyanobacteriota > Tolypothrix)
Genes are placed on KEGG's reference pathway by orthology. The organism may not use every step.
Class: Metabolism > Carbohydrate metabolism

Photorespiration (module M00532, partly present):
(1) D-Ribulose 1,5-bisphosphate => 2-Phosphoglycolate + 3-Phospho-D-glycerate. D-Ribulose 1,5-bisphosphate + Oxygen <=> 3-Phospho-D-glycerate + 2-Phosphoglycolate (R03140, EC 4.1.1.39). Catalysed by ribulose-bisphosphate carboxylase large chain: NIES37_03950; ribulose-bisphosphate carboxylase small chain: NIES37_03930.
(2) 2-Phosphoglycolate => Glycolate. 2-Phosphoglycolate + H2O <=> Glycolate + Orthophosphate (R01334, EC 3.1.3.18). Catalysed by phosphoglycolate phosphatase: NIES37_46490, NIES37_48340, NIES37_51470.
(3) Glycolate + Oxygen <=> Glyoxylate + Hydrogen peroxide (R00475, EC 1.1.3.15). Catalysed by glycolate dehydrogenase FAD-linked subunit: NIES37_62510; glycolate dehydrogenase FAD-binding subunit: NIES37_30400; glycolate dehydrogenase iron-sulfur subunit: NIES37_30390.
(4) Hydrogen peroxide => Oxygen. 2 Hydrogen peroxide <=> Oxygen + 2 H2O (R00009, EC 1.11.1.6). Catalysed by catalase: katE (NIES37_26550).
(5) From the product of step 3: Glyoxylate + L-Glutamate => 2-Oxoglutarate + Glycine. Glycine + 2-Oxoglutarate <=> Glyoxylate + L-Glutamate (R00372, EC 2.6.1.44). Catalysed by alanine-glyoxylate transaminase / serine-glyoxylate transaminase / serine-pyruvate transaminase: NIES37_19330.
Alternative to step 5: Glyoxylate => Glycine. L-Alanine + Glyoxylate <=> Pyruvate + Glycine (R00369, EC 2.6.1.44). Catalysed by alanine-glyoxylate transaminase / serine-glyoxylate transaminase / serine-pyruvate transaminase: NIES37_19330.
(6) Glycine => L-Serine. 5,10-Methylenetetrahydrofolate + Glycine + H2O <=> Tetrahydrofolate + L-Serine (R00945, EC 2.1.2.1). Catalysed by glycine hydroxymethyltransferase: NIES37_03070.
(7) L-Serine + Glyoxylate <=> Hydroxypyruvate + Glycine (R00588, EC 2.6.1.45). Catalysed by alanine-glyoxylate transaminase / serine-glyoxylate transaminase / serine-pyruvate transaminase: NIES37_19330.
(8) Hydroxypyruvate => D-Glycerate. D-Glycerate + NAD+ <=> Hydroxypyruvate + NADH + H+ (R01388, EC 1.1.1.26). Catalysed by glyoxylate reductase: NIES37_40470.
(9) D-Glycerate => 3-Phospho-D-glycerate. ATP + D-Glycerate <=> ADP + 3-Phospho-D-glycerate (R01514, EC 2.7.1.31). Catalysed by D-glycerate 3-kinase: NIES37_54460.
(10) From the product of step 7: Glycine => Ammonia. Glycine + Tetrahydrofolate + NAD+ <=> 5,10-Methylenetetrahydrofolate + Ammonia + CO2 + NADH + H+ (R01221, EC 1.4.1.27). Catalysed by glycine cleavage system P protein (glycine dehydrogenase): NIES37_14450; dihydrolipoyl dehydrogenase: NIES37_54890; glycine cleavage system T protein (aminomethyltransferase): NIES37_14430; glycine cleavage system H protein: NIES37_14440.

Glyoxylate cycle (module M00012, partly present):
(1) Acetyl-CoA + Oxaloacetate <=> Citrate. Citrate + CoA <=> Acetyl-CoA + H2O + Oxaloacetate (R00351, EC 2.3.3.5). Catalysed by 2-methylcitrate synthase: gltA (NIES37_43280).
(2) Citrate <=> cis-Aconitate. Citrate <=> cis-Aconitate + H2O (R01325, EC 4.2.1.3). Catalysed by aconitate hydratase 2 / 2-methylisocitrate dehydratase: NIES37_22450.
(3) cis-Aconitate <=> Isocitrate. Isocitrate <=> cis-Aconitate + H2O (R01900, EC 4.2.1.3). Catalysed by aconitate hydratase 2 / 2-methylisocitrate dehydratase: NIES37_22450.
(4) Isocitrate => Glyoxylate. Reaction R00479. No gene is listed for this step.
(5) Acetyl-CoA + Glyoxylate => (S)-Malate. Reaction R00472 or R00473 then R10612. No gene is listed for this step.
(6) (S)-Malate <=> Oxaloacetate. (S)-Malate + NAD+ <=> Oxaloacetate + NADH + H+ (R00342, EC 1.1.1.37). Catalysed by malate dehydrogenase: NIES37_53510.

Further reactions:
Glycolate => Glyoxylate. Glycolate + Acceptor <=> Glyoxylate + Reduced acceptor (R00476, EC 1.1.99.14). Catalysed by glycolate dehydrogenase FAD-linked subunit: NIES37_62510; glycolate dehydrogenase FAD-binding subunit: NIES37_30400; glycolate dehydrogenase iron-sulfur subunit: NIES37_30390.
Glycolate <=> Glyoxylate. Glycolate + NAD+ <=> Glyoxylate + NADH + H+ (R00717, EC 1.1.1.26). Catalysed by glyoxylate reductase: NIES37_40470.
L-Glutamate => L-Glutamine. ATP + L-Glutamate + Ammonia <=> ADP + Orthophosphate + L-Glutamine (R00253, EC 6.3.1.2). Catalysed by glutamine synthetase: NIES37_30480, NIES37_31210.
L-Glutamine + 2-Oxoglutarate => L-Glutamate. 2 L-Glutamate + 2 Oxidized ferredoxin <=> L-Glutamine + 2-Oxoglutarate + 2 Reduced ferredoxin + 2 H+ (R00021, EC 1.4.7.1). Catalysed by glutamate synthase (ferredoxin): NIES37_57470.
Acetate => Acetyl-CoA. ATP + Acetate + CoA <=> AMP + Diphosphate + Acetyl-CoA (R00235, EC 6.2.1.1). Catalysed by acetyl-CoA synthetase: NIES37_11990.
4-Hydroxy-2-oxoglutarate <=> Pyruvate + Glyoxylate (R00470, EC 4.1.3.42). Catalysed by 2-dehydro-3-deoxyphosphogluconate aldolase / (4S)-4-hydroxy-2-oxoglutarate aldolase: NIES37_26720.
N-Formylderivatives => Formate. 10-Formyltetrahydrofolate + H2O <=> Formate + Tetrahydrofolate (R00944, EC 3.5.1.10). Catalysed by formyltetrahydrofolate deformylase: NIES37_13760.

Modules complete in this genome:
Glycine cleavage system (M00621)
